Integrated stress response (ISR) signaling pathway - Methylocystis echinoides
KEGG pathway meci04156
Organism: Methylocystis echinoides (Prokaryotes > Bacteria > Alphaproteobacteria > Methylocystis)
Projected from a reference pathway through KEGG orthologs, so not all of it need apply to this organism.
Only part of this genome's gene assignments is listed here.
Class: Cellular Processes > Cell growth and death

Genes
- dnaK (RVU70_12070): molecular chaperone DnaK [K04043]
- groL (RVU70_06365): chaperonin GroEL [K04077; EC 5.6.1.7]
- htpG (RVU70_14005): molecular chaperone HtpG [K04079]
